# Predicted complex AGL-ATG4B-CSRNP3-EPM2A and others
Organism: Homo sapiens
Complex Portal accession: CPX-20938

Components:
GYG2 (Glycogenin-2, UniProt O15488)
PRKAB2 (5'-AMP-activated protein kinase subunit beta-2, UniProt O43741)
GABARAP (Gamma-aminobutyric acid receptor-associated protein, UniProt O95166)
STBD1 (Starch-binding domain-containing protein 1, UniProt O95210)
EPM2A (Laforin, UniProt O95278)
PPP1R3D (Protein phosphatase 1 regulatory subunit 3D, UniProt O95685)
PYGL (Glycogen phosphorylase, liver form, UniProt P06737)
PYGB (Glycogen phosphorylase, brain form, UniProt P11216)
PYGM (Glycogen phosphorylase, muscle form, UniProt P11217)
GYS1 (Glycogen [starch] synthase, muscle, UniProt P13807)
AGL (Glycogen debranching enzyme, UniProt P35573)
PPP1CC (Serine/threonine-protein phosphatase PP1-gamma catalytic subunit, UniProt P36873)
GYG1 (Glycogenin-1, UniProt P46976)
GYS2 (Glycogen [starch] synthase, liver, UniProt P54840)
GBE1 (1,4-alpha-glucan-branching enzyme, UniProt Q04446)
PPP1R3F (Protein phosphatase 1 regulatory subunit 3F, UniProt Q6ZSY5)
PPP1R3B (Protein phosphatase 1 regulatory subunit 3B, UniProt Q86XI6)
NANOS1 (Nanos homolog 1, UniProt Q8WY41)
CSRNP3 (Cysteine/serine-rich nuclear protein 3, UniProt Q8WYN3)
GABARAPL1 (Gamma-aminobutyric acid receptor-associated protein-like 1, UniProt Q9H0R8)
PPP1R3C (Protein phosphatase 1 regulatory subunit 3C, UniProt Q9UQK1)
ATG4B (Cysteine protease ATG4B, UniProt Q9Y4P1)
SNCAIP (Synphilin-1, UniProt Q9Y6H5)

hu.MAP: huMAP3_12186.1
Evidence: machine learning method evidence used in automatic assertion (ECO:0008004)